Coenzymes and prosthetic groups in Domibacillus enclensis NIO 1016
Subsystem of EMBL GEMs Domibacillus enclensis NIO 1016, a genome-scale metabolic model of Domibacillus enclensis NIO 1016. It holds 5 reactions and 5 genes.
The model file names no subsystems; reactions are grouped by the subsystem or pathway that their identifiers have in BiGG, VMH, KEGG or MetaCyc, so a group may be only a fragment of its pathway.

1. 4 amino 5 hydroxymethyl 2 methylpyrimidine synthetase
   5-amino-1-(5-phospho-D-ribosyl)imidazole + H2O => 4-Amino-5-hydroxymethyl-2-methylpyrimidine + Glycolaldehyde + 0.5 O2 + Phosphate  (cytosol)
   Genes: WP_045851285.1

2. Biotin synthase, EC 2.8.1.6
   Dethiobiotin + 2 Sulfur => Biotin + H+ + Hydrogen sulfide  (cytosol)
   Genes: WP_045849590.1

3. Uroporphyrinogen methyltransferase, EC 2.1.1.107
   2 S-Adenosyl-L-methionine + Uroporphyrinogen III => 2 S-Adenosyl-L-homocysteine + 2 H+ + Dihydrosirohydrochlorin  (cytosol)
   Genes: WP_045850437.1 or WP_045851061.1

4. Sirohydrochlorin dehydrogenase  NAD, EC 1.3.1.76
   NAD+ + Dihydrosirohydrochlorin => H+ + NADH + Sirohydrochlorin  (cytosol)

5. Sirohydrochlorin ferrochetalase, EC 4.99.1.4
   Fe2+ + Sirohydrochlorin => 2 H+ + Siroheme  (cytosol)
   Genes: WP_045851062.1

Genes: WP_045851285.1, WP_045849590.1, WP_045851062.1, WP_045850437.1, WP_045851061.1